Organism: Vibrio casei. Proteins placed by automatic annotation (unreviewed entries).

Sub-pathway: glutaryl-CoA from L-lysine
Step 6 of 6: dihydrolipoyllysine-residue succinyltransferase (EC 2.3.1.61). Genes: CIK83_04180 (A0A368LLT1)
  N(6)-[(R)-dihydrolipoyl]-L-lysyl-[protein] + succinyl-CoA = N(6)-[(R)-S(8)-succinyldihydrolipoyl]-L-lysyl-[protein] + CoA [RHEA:15213]

Pathway: L-lysine degradation via saccharopine pathway (amino-acid degradation) in Vibrio casei.
